A KEGG organism pathway
Organism: Pseudomonas imrae (Prokaryotes > Bacteria > other Gammaproteobacteria > Pseudomonas)
Derived from the reference map by orthology, which does not show that the pathway is active here.
Only part of this genome's gene assignments is listed here.

Reactions
* dTDP-glucose => dTDP-4-oxo-6-deoxy-D-glucose. dTDP-glucose <=> dTDP-4-oxo-6-deoxy-D-glucose + H2O (R06513, EC 4.2.1.46). Catalysed by dTDP-glucose 4,6-dehydratase: rfbB (OQ460_02230).

The pathway described above: Acarbose and validamycin biosynthesis - Pseudomonas imrae
KEGG pathway pim00525
Class: Metabolism > Biosynthesis of other secondary metabolites
